A KEGG organism pathway
Organism: Corynebacterium sp. SCR221107 (Prokaryotes > Bacteria > Actinomycetota > Corynebacterium)
Genes are placed on KEGG's reference pathway by orthology. The organism may not use every step.

Reactions:
  2-Oxo-3-hydroxy-4-phosphobutanoate <=> O-Phospho-4-hydroxy-L-threonine. O-Phospho-4-hydroxy-L-threonine + 2-Oxoglutarate <=> 2-Oxo-3-hydroxy-4-phosphobutanoate + L-Glutamate (R05085, EC 2.6.1.52). Catalysed by phosphoserine aminotransferase: serC (PAB09_04210).
  D-Ribose 5-phosphate + D-Glyceraldehyde 3-phosphate + L-Glutamine => Pyridoxal phosphate. D-Ribose 5-phosphate + D-Glyceraldehyde 3-phosphate + L-Glutamine <=> Pyridoxal phosphate + L-Glutamate + 3 H2O + Orthophosphate (R10089, EC 4.3.3.6). Catalysed by pyridoxal 5'-phosphate synthase pdxS subunit: pdxS (PAB09_11450); pyridoxal 5'-phosphate synthase pdxT subunit: pdxT (PAB09_11445).
  O-Phospho-4-hydroxy-L-threonine => 4-Hydroxy-L-threonine. O-Phospho-4-hydroxy-L-threonine + H2O <=> 4-Hydroxy-L-threonine + Orthophosphate (R05086, EC 4.2.3.1). Catalysed by threonine synthase: thrC (PAB09_09175).
  Pyridoxal => Pyridoxal phosphate. ATP + Pyridoxal <=> ADP + Pyridoxal phosphate (R00174, EC 2.7.1.35). Catalysed by pyridoxine kinase: pdxY (PAB09_09585).
  Pyridoxine => Pyridoxine phosphate. ATP + Pyridoxine <=> ADP + Pyridoxine phosphate (R01909, EC 2.7.1.35). Catalysed by pyridoxine kinase: pdxY.
  Pyridoxamine => Pyridoxamine phosphate. ATP + Pyridoxamine <=> ADP + Pyridoxamine phosphate (R02493, EC 2.7.1.35). Catalysed by pyridoxine kinase: pdxY.

The pathway described above: Vitamin B6 metabolism - Corynebacterium sp. SCR221107
KEGG pathway cors00750
Class: Metabolism > Metabolism of cofactors and vitamins

Modules complete in this genome:
  Pyridoxal phosphate biosynthesis, R5P + glyceraldehyde-3P + glutamine => pyridoxal-P (M00916)
